Tetrahydrofolate biosynthesis in Kozakia baliensis

Class: Cofactor biosynthesis. Proteins placed by automatic annotation (unreviewed entries).

Sub-pathway: 2-amino-4-hydroxy-6-hydroxymethyl-7,8-dihydropteridine diphosphate from 7,8-dihydroneopterin triphosphate
Step 3 of 4: dihydroneopterin aldolase (EC 4.1.2.25). Genes: A0U89_10825 (A0A1D8UV82)
  7,8-dihydroneopterin = 6-hydroxymethyl-7,8-dihydropterin + glycolaldehyde [RHEA:10540]

Sub-pathway: 7,8-dihydrofolate from 2-amino-4-hydroxy-6-hydroxymethyl-7,8-dihydropteridine diphosphate and 4-aminobenzoate
Step 1 of 2: dihydropteroate synthase (EC 2.5.1.15). Genes: A0U89_10830 (A0A1D8UXB6)
  (7,8-dihydropterin-6-yl)methyl diphosphate + 4-aminobenzoate = 7,8-dihydropteroate + diphosphate [RHEA:19949]
Step 2 of 2: tetrahydrofolate synthase (EC 6.3.2.17). Genes: A0U89_13345 (A0A1D8UWH8)
  (6S)-5,6,7,8-tetrahydrofolyl-(gamma-L-Glu)(n) + L-glutamate + ATP = (6S)-5,6,7,8-tetrahydrofolyl-(gamma-L-Glu)(n+1) + ADP + phosphate + H(+) [RHEA:10580]
